# Flagellar assembly - Candidatus Tokpelaia hoelldoblerii
KEGG pathway thd02040
Organism: Candidatus Tokpelaia hoelldoblerii (Prokaryotes > Bacteria > Alphaproteobacteria > Tokpelaia)
Genes are placed on KEGG's reference pathway by orthology. The organism may not use every step.
Class: Cellular Processes > Cell motility

[Genes]
  fliE (BHV28_02250): Flagellar hook-basal body complex protein FliE (precursor) [K02408]
  fliF (BHV28_02350): Flagellar M-ring protein FliF [K02409]
  fliG (BHV28_02150): Flagellar motor switch protein FliG [K02410]
  fliI (BHV28_02220): Flagellum-specific ATP synthase FliI [K02412; EC 7.4.2.8]
  fliL (BHV28_02310): Flagellar basal body-associated protein FliL [K02415]
  fliM (BHV28_02180): Flagellar motor switch protein FliM [K02416]
  fliN (BHV28_02160): Flagellar motor switch protein FliN [K02417]
  fliP (BHV28_02320): Flagellar biosynthesis protein FliP [K02419]
  fliQ (BHV28_02480): Flagellar biosynthetic protein FliQ [K02420]
  fliR (BHV28_02030): Flagellar biosynthetic protein FliR [K02421]
  flhA (BHV28_02040): Flagellar biosynthesis protein FlhA [K02400]
  flhB (BHV28_02140): Flagellar biosynthesis protein FlhB [K02401]
  flgA (BHV28_02270): Flagellar basal body P-ring formation protein FlgA [K02386]
  flgB (BHV28_02230): Flagellar basal-body rod protein flgB [K02387]
  flgC (BHV28_02240): Flagellar basal-body rod protein flgC [K02388]
  flgD (BHV28_02470): Flagellar hook capping protein FlgD [K02389]
  flgE (BHV28_02420): Flagellar hook protein FlgE [K02390]
  flgF (BHV28_02210): Flagellar basal-body rod protein FlgF [K02391]
  flgG (BHV28_02260): Flagellar basal body rod protein FlgG [K02392]
  flgH (BHV28_02300): Flagellar L-ring protein FlgH [K02393]
  flgI (BHV28_02280): Flagellar P-ring protein FlgI [K02394]
  flgJ (BHV28_02010): Flagellar rod assembly protein FlgJ [K02395]
  flgK (BHV28_02430): Flagellar hook-associated protein FlgK [K02396]
  flgL (BHV28_02440): Flagellar hook-associated protein FlgL [K02397]
  flaA2 (BHV28_02340): Flagellin A [K02406]
  motA (BHV28_02190): Lateral flagellar motor protein MotA [K02556]
  motB (BHV28_02370): Flagellar motor protein MotB [K02557]
  BHV28_02380: Chemotaxis protein [K10564]
  rpoD (BHV28_09690): RNA polymerase sigma factor RpoD [K03086]
